# Phenylalanine, tyrosine and tryptophan biosynthesis - Nanorana parkeri (Xizang Plateau frog)
KEGG pathway npr00400
Organism: Nanorana parkeri (Xizang Plateau frog) (Eukaryotes > Animals > Amphibians > Anura)
Derived from the reference map by orthology, which does not show that the pathway is active here.
Class: Metabolism > Amino acid metabolism

Reactions
  Phenylpyruvate <=> L-Phenylalanine. L-Phenylalanine + 2-Oxoglutarate <=> Phenylpyruvate + L-Glutamate (R00694, EC 2.6.1.1, 2.6.1.5). Catalysed by tyrosine aminotransferase: TAT (108786562); aspartate aminotransferase, cytoplasmic: GOT1 (108788250), 108802063.
  3-(4-Hydroxyphenyl)pyruvate <=> L-Tyrosine. L-Tyrosine + 2-Oxoglutarate <=> 3-(4-Hydroxyphenyl)pyruvate + L-Glutamate (R00734, EC 2.6.1.1, 2.6.1.5). Catalysed by tyrosine aminotransferase: TAT; aspartate aminotransferase, cytoplasmic: GOT1, 108802063.
  L-Phenylalanine => Phenylpyruvate. L-Phenylalanine + H2O + Oxygen <=> Phenylpyruvate + Ammonia + Hydrogen peroxide (R00689, EC 1.4.3.2). Catalysed by L-amino-acid oxidase: 108791768, 108791770, 108791771.
  L-Phenylalanine => L-Tyrosine. Tetrahydrobiopterin + L-Phenylalanine + Oxygen <=> Dihydrobiopterin + L-Tyrosine + H2O (R01795, EC 1.14.16.1). Catalysed by phenylalanine-4-hydroxylase: 108789615.
  L-Tyrosine => 3-(4-Hydroxyphenyl)pyruvate. L-Tyrosine + H2O + Oxygen <=> 3-(4-Hydroxyphenyl)pyruvate + Ammonia + Hydrogen peroxide (R00729, EC 1.4.3.2). Catalysed by L-amino-acid oxidase: 108791768, 108791770, 108791771.
